# Nutrient uptake > transition metal homeostasis > uptake systems > chelation-based strategy

Organism: Physcomitrium patens
Source: MapMan bin assignment (MapMan store resource 542)

Nutrient uptake > transition metal homeostasis > uptake systems > chelation-based strategy > phytosiderophore biosynthesis (1):
pp3c8_970v3.1

Nutrient uptake > transition metal homeostasis > uptake systems > chelation-based strategy > iron-mobilizing coumarin biosynthesis (3):
pp3c4_26640v3.1, pp3c2_34270v3.1, pp3c11_26130v3.1

Identifier: 25.4.1.2
Parent bin: Nutrient uptake > transition metal homeostasis > uptake systems
Child terms with annotated genes: Nutrient uptake > transition metal homeostasis > uptake systems > chelation-based strategy > phytosiderophore biosynthesis (1); Nutrient uptake > transition metal homeostasis > uptake systems > chelation-based strategy > iron-mobilizing coumarin biosynthesis (3)
